One subsystem of Path2Models BMID000000141780, a genome-scale metabolic model of Botryotinia fuckeliana (strain B05.10): 3 reactions and 4 genes.
The model assigns no subsystems; reactions are grouped by the KEGG pathway of their KEGG reaction, so a group may be only a fragment of its pathway. Arrows are two-way because the pipeline did not curate directions.

1. L-Valine:2-oxoglutarate aminotransferase, EC 2.6.1.42, 2.6.1.6
   3-methyl-2-oxobutanoate + L-glutamate <=> L-valine zwitterion + 2-oxoglutarate  (intracellular)
   Genes: BCIN_01g08330 [BC1G_00081] or BCIN_01g09170 [BC1G_08279] or BCIN_04g01520 [BC1G_10603] or BCIN_11g00970 [BC1G_14727]

2. L-Isoleucine:2-oxoglutarate aminotransferase, EC 2.6.1.42, 2.6.1.67
   2-oxoglutarate + L-isoleucine zwitterion <=> (S)-3-methyl-2-oxovalerate + L-glutamate  (intracellular)
   Genes: BCIN_01g08330 [BC1G_00081] or BCIN_01g09170 [BC1G_08279] or BCIN_04g01520 [BC1G_10603] or BCIN_11g00970 [BC1G_14727]

3. L-Leucine:2-oxoglutarate aminotransferase, EC 2.6.1.42, 2.6.1.6, 2.6.1.67
   4-methyl-2-oxopentanoate + L-glutamate <=> L-leucine zwitterion + 2-oxoglutarate  (intracellular)
   Genes: BCIN_01g08330 [BC1G_00081] or BCIN_01g09170 [BC1G_08279] or BCIN_04g01520 [BC1G_10603] or BCIN_11g00970 [BC1G_14727]

Genes: BCIN_01g08330, BCIN_01g09170, BCIN_04g01520, BCIN_11g00970

Subsystem: Glucosinolate biosynthesis